A KEGG organism pathway
Organism: Bombiscardovia nodaiensis (Prokaryotes > Bacteria > Actinomycetota > Bombiscardovia)
The steps and any description are KEGG's general ones. This genome's genes are matched to them by orthology.
Only part of this genome's gene assignments is listed here.

[Interactions and regulation (reference wiring, genes placed by orthology)]
  Key: -> activation, -| inhibition, => induced expression, =| repressed expression, --- binding, -+- dissociation, ..> indirect effect, -/- lost interaction, ... state change.
  Orthophosphate is linked to the complex of pstB + pstA + pstC + pstS (relation type not given)
  L-Glutamate is linked to the complex of gluA + gluD + gluC + gluB_1/gluB_2 (relation type not given)
  Maltose/Maltodextrin is linked to the complex of msiK + KIM372_01910 [malE] (relation type not given)
  Galactose oligosaccharide/Cyclomaltodextrin/Maltodextrin is linked to the complex of msiK + malG (relation type not given)
  Melibiose/Raffinose/Isomaltotriose is linked to msiK (relation type not given)
  Mannitol/D-Sorbitol is linked to msiK (relation type not given)
  D-Methionine is linked to the complex of metN + plpB (relation type not given)
  Sucrose/Maltose/alpha,alpha-Trehalose is linked to the complex of aglE + msiK (relation type not given)
  Oligopeptide is linked to the complex of dppD + dppC + dppB + dppA1 group (dppA1, dppA2_1, dppA2_2, dppA2_3) (relation type not given)
  Cellobiose is linked to msiK (relation type not given)
  alpha-1,5-L-Arabinobiose/alpha-1,5-L-Arabinotriose/alpha-1,5-L-Arabinotetraose is linked to msiK (relation type not given)
  Chitobiose is linked to msiK (relation type not given)
  D-Glucose/D-Mannose is linked to msiK (relation type not given)
  Biotin is linked to KIM372_04100 [ecfT] (relation type not given)

[Genes]
  pstB (KIM372_13650): phosphate import ATP-binding protein PstB [K02036; EC 7.3.2.1]
  pstC (KIM372_13670): phosphate transport system permease protein [K02037]
  pstA (KIM372_13660): phosphate transport system permease protein [K02038]
  pstS (KIM372_13680): phosphate transport system substrate-binding protein [K02040]
  metN (KIM372_05410): D-methionine transport system ATP-binding protein [K02071]
  plpB (KIM372_05430): D-methionine transport system substrate-binding protein [K02073]
  ftsX (KIM372_05580): cell division transport system permease protein [K09811]
  ftsE (KIM372_05570): cell division transport system ATP-binding protein [K09812]
  gluB_1 (KIM372_08820): glutamate transport system substrate-binding protein [K10005]
  gluB_2 (KIM372_10550): glutamate transport system substrate-binding protein [K10005]
  gluC (KIM372_10540): glutamate transport system permease protein [K10006]
  gluD (KIM372_10530): glutamate transport system permease protein [K10007]
  gluA (KIM372_10560): glutamate ABC transporter ATP-binding protein [K10008; EC 7.4.2.1]
  KIM372_01910: maltose ABC transporter substrate-binding protein [K10108]
  msiK (KIM372_17770): multiple sugar transport system ATP-binding protein [K10112; EC 7.5.2.-]
  aglE (KIM372_02050): alpha-glucoside transport system substrate-binding protein [K10232]
  dppD (KIM372_10960): oligopeptide transport system ATP-binding protein [K10823, K15583]
  dppA1 (KIM372_05240): oligopeptide transport system substrate-binding protein [K15580]
  dppA2_1 (KIM372_10990): oligopeptide transport system substrate-binding protein [K15580]
  dppA2_2 (KIM372_11000): oligopeptide transport system substrate-binding protein [K15580]
  dppA2_3 (KIM372_11010): oligopeptide transport system substrate-binding protein [K15580]
  dppB (KIM372_10980): oligopeptide transport system permease protein [K15581]
  dppC (KIM372_10970): oligopeptide transport system permease protein [K15582]
  malG (KIM372_06720): sugar ABC transporter permease [K15772]
  cydD (KIM372_14910): ATP-binding cassette, subfamily C, bacterial CydC [K16012]
  cydC (KIM372_14920): ATP-binding cassette, subfamily C, bacterial CydD [K16013]
  KIM372_04100: cobalt ABC transporter permease [K16785]

The pathway described above: ABC transporters - Bombiscardovia nodaiensis
KEGG pathway bnk02010
Class: Environmental Information Processing > Membrane transport
